A KEGG organism pathway
Organism: Castor canadensis (American beaver) (Eukaryotes > Animals > Mammals > Rodents)
Projected from a reference pathway through KEGG orthologs, so not all of it need apply to this organism.

## Interactions and regulation (reference wiring, genes placed by orthology)
- Key: -> activation, -| inhibition, => induced expression, =| repressed expression, --- binding, -+- dissociation, ..> indirect effect, -/- lost interaction, ... state change.
- Cldn34 group (Cldn34, Cldn7, Cldn8, Cldn17, Cldn23, Cldn1, Cldn16, Cldn5, Cldn2, Cldn22, Cldn19, Cldn6, Cldn9, Cldn15, Cldn14, Cldn12, Cldn10, Cldn25, Cldn20, Cldn11, Cldn4, Cldn18, 109686915 [CLDN], 109686941 [CLDN], 109686949 [CLDN], 109690008 [CLDN], 109702827 [CLDN]) --- Cldn34 group
- Ocln --- Ocln
- F11r --- F11r; the complex of Itgb2/109702039 [ITGB2] + Itgal
- the complex of Itgb2/109702039 [ITGB2] + Itgal -> Icam1
- Icam3 --- the complex of Itgb2/109702039 [ITGB2] + Itgal
- Nectin3 --- Nectin1
- Cd80 -> Cd28; Ctla4; Cd274
- Cd86 -> Cd28; Ctla4
- Icoslg -> Icos; Cd28; Ctla4
- Vsir -> Igsf11
- Cd274 -> Cd80
- 109687279 [MHC1] group (109687279 [MHC1], 109687282 [MHC1], 109687284 [MHC1], 109687287 [MHC1], 109690375 [MHC1], 109690377 [MHC1], 109700906 [MHC1]) -> Cd8a/Cd8b
- Icam3/Icam1/Icam2 -> the complex of Itgb2/109702039 [ITGB2] + Itgal
- F11r --- Jam2; Jam3
- Jam3 --- Jam2; Jam3
- Jam2 --- Jam2; Jam3
- Esam --- Esam
- Cdh5 --- Cdh5
- Icam2 --- the complex of Itgb2/109702039 [ITGB2] + Itgal; the complex of Itgb2/109702039 [ITGB2] + Itgam
- the complex of Itgb2/109702039 [ITGB2] + Itgam -> Icam1
- Jam3 --- the complex of Itgb2/109702039 [ITGB2] + Itgam
- Cdh2 -> Cdh2
- L1cam --- Ncam2/Ncam1; L1cam
- Ncam2/Ncam1 --- Ncam2/Ncam1
- Cadm1 --- Cadm1
- Negr1 --- Negr1
- Nfasc --- the complex of Cntnap1 + Cntn1
- Cntn2 --- Cntn2
- Nectin1 -> Nectin1
- Cdh1 -> Cdh1
- 109674664 [MHC2] group (109674664 [MHC2], 109674665 [MHC2], 109674702 [MHC2], 109674703 [MHC2], 109685982 [MHC2], 109686673 [MHC2], 109686675 [MHC2], 109686676 [MHC2], 109686704 [MHC2], 109686705 [MHC2], 109695178 [MHC2], 109695186 [MHC2], 109695196 [MHC2]) -> Cd4
- Cd274 -> Pdcd1
- Cd40 --- Cd40lg
- 109692409 [PVR] -> Cd226; Tigit
- Nectin2 -> Cd226; Tigit
- Nectin3 -> Tigit
- Pecam1 --- Pecam1
- Cd99l2/Cd99 --- Cd99l2/Cd99
- the complex of Itga9 + Itgb1 -> Vcam1
- Vcam1 --- the complex of Itgb7 + Itga4
- Jam2 --- the complex of Itgb1 + Itga4
- the complex of Itgb1 + Itga4 -> Vcam1
- Lrrc4 -> Ntng2
- Lrrc4b -> Ptprf
- Mpz --- Mpz
- Mag --- Mag
- Cdh1 --- Cdh1
- Cdh2 --- Cdh2
- Pdcd1lg2 -> Pdcd1
- Alcam --- Cd6
- Cd40lg -> Cd40
- Cd28 -> Cd80
- Jam3 --- the complex of Itgb2/109702039 [ITGB2] + Itgam
- Selp --- Selplg
- Selplg -> Selp
- 109678642 [GLYCAM1] --- Sell
- Sell --- Madcam1
- Madcam1 --- the complex of Itgb7 + Itga4
- Cd34 --- Sell
- Nrxn2/Nrxn3 -> Nlgn2 group (Nlgn2, Nlgn3, Nlgn1, 109679926 [NLGN])
- Ptprs --- Slitrk1 group (Slitrk1, Slitrk2, Slitrk4, Slitrk5, Slitrk6)
- Ptprd --- Slitrk3
- Nectin2 --- Nectin3
- the complex of Itgb2/109702039 [ITGB2] + Itgal -> Cd226; Icam3/Icam1/Icam2
- Icam3/Icam1/Icam2 -> the complex of Itgb2/109702039 [ITGB2] + Itgal
- Icam3/Icam1/Icam2 --- the complex of Itgb2/109702039 [ITGB2] + Itgal
- Icam2 --- the complex of Itgb2/109702039 [ITGB2] + Itgal
- Pecam1 -> Pecam1
- Cntn1 -> Nrcam
- Ncam2/Ncam1 -> Ncam2/Ncam1
- Cadm3 --- Cadm3
- Ptprm --- Ptprm
- Nfasc --- the complex of Cntnap1 + Cntn1
- Cdh3 --- Cdh3
- Ptprc --- Cd22
- Spn --- Siglec1
- Icam3/Icam1/Icam2 --- the complex of Itgb2/109702039 [ITGB2] + Itgal
- Jaml --- Cxadr
- L1cam -> L1cam
- Cntn2 --- Cntn2; L1cam
- Cntn2 --- Cntn2
- Cdh4 -> Cdh4
- Cdh15 --- Cdh15

## Genes
- Cxadr (109674022): coxsackievirus and adenovirus receptor isoform X1 [K06788]
- Nlgn2 (109674137): neuroligin-2 [K07378]
- Cldn34 (109674284): claudin-34 [K06087]
- Nlgn3 (109674385): neuroligin-3 isoform X1 [K07378]
- Ctla4 (109674452): cytotoxic T-lymphocyte protein 4 [K06538]
- Cldn7 (109674577): claudin-7 [K06087]
- 109674664: MHC class II antigen [K06752]
- 109674665: MHC class II antigen [K06752]
- 109674702: MHC class II antigen [K06752]
- 109674703: MHC class II antigen [K06752]
- Cd226 (109675125): CD226 antigen [K06567]
- Igsf11 (109675252): immunoglobulin superfamily member 11 [K06791]
- Slitrk2 (109675586): SLIT and NTRK-like protein 2 [K25833]
- Slitrk4 (109675689): SLIT and NTRK-like protein 4 [K25835]
- Cldn8 (109676269): claudin-8 [K06087]
- Cldn17 (109676272): claudin-17 [K06087]
- Cldn23 (109676541): claudin-23 [K06087]
- Nectin1 (109676722): nectin-1 [K06081]
- Ncam2 (109676730): neural cell adhesion molecule 2 isoform X1 [K06491]
- Nlgn1 (109676902): neuroligin-1 isoform X1 [K07378]
- Ptprc (109678483): receptor-type tyrosine-protein phosphatase C isoform X1 [K06478; EC 3.1.3.48]
- 109678642: glycosylation dependent cell adhesion molecule 1 [K06815]
- Vcam1 (109679450): vascular cell adhesion protein 1 [K06527]
- Slitrk3 (109679493): SLIT and NTRK-like protein 3 [K25834]
- Negr1 (109679566): neuronal growth regulator 1 [K06775]
- Slitrk5 (109679781): SLIT and NTRK-like protein 5 [K25836]
- 109679926: neuroligin-4, X-linked [K07378]
- Cd40lg (109681519): CD40 ligand [K03161]
- Ptprf (109681560): receptor-type tyrosine-protein phosphatase F isoform X1 [K05695; EC 3.1.3.48]
- Itga9 (109681570): integrin alpha 9 [K06585]
- Icam2 (109681628): intercellular adhesion molecule 2-like [K06523]
- Sdc1 (109681738): LOW QUALITY PROTEIN: syndecan-1 [K06257]
- Sdc3 (109681742): syndecan-3 isoform X1 [K16337]
- Cd86 (109682249): T-lymphocyte activation antigen CD86 [K05413]
- Pdcd1 (109682463): programmed cell death protein 1 [K06744]
- Esam (109682539): endothelial cell-selective adhesion molecule [K06787]
- Spn (109682543): leukosialin [K06477]
- Cd4 (109682769): T-cell surface glycoprotein CD4 [K06454]
- Icos (109682962): inducible T-cell costimulator [K06713]
- Itgal (109683028): integrin alpha-L isoform X1 [K05718]
- Pdcd1lg2 (109683628): programmed cell death 1 ligand 2 isoform X1 [K06708]
- Cd274 (109683630): programmed cell death 1 ligand 1 isoform X1 [K06745]
- Cldn1 (109683829): claudin-1 [K06087]
- Cldn16 (109683834): LOW QUALITY PROTEIN: claudin-16 [K06087]
- Lrrc4b (109683861): leucine-rich repeat-containing protein 4B [K16360]
- Itgb7 (109684070): integrin beta-7 [K06590]
- Cldn5 (109684315): claudin-5 [K06087]
- Jaml (109684411): junctional adhesion molecule-like isoform X1 [K28137]
- Ncam1 (109684954): neural cell adhesion molecule 1 [K06491]
- Ntng2 (109684956): netrin-G2 isoform X1 [K16359]
- Glg1 (109684977): Golgi apparatus protein 1 [K06816]
- Vsir (109685403): V-type immunoglobulin domain-containing suppressor of T-cell activation isoform X1 [K23268]
- Cd34 (109685448): hematopoietic progenitor cell antigen CD34 isoform X1 [K06474]
- Ocln (109685696): LOW QUALITY PROTEIN: occludin [K06088]
- 109685982: MHC class II antigen [K06752]
- Madcam1 (109686100): mucosal addressin cell adhesion molecule 1 [K06779]
- Itgav (109686646): LOW QUALITY PROTEIN: integrin alpha-V [K06487]
- 109686673: MHC class II antigen [K06752]
- 109686675: MHC class II antigen [K06752]
- 109686676: MHC class II antigen [K06752]
- 109686704: MHC class II antigen [K06752]
- 109686705: MHC class II antigen [K06752]
- 109686915: claudin [K06087]
- 109686941: claudin [K06087]
- 109686949: claudin [K06087]
- Nrxn2 (109687104): neurexin-2-beta isoform X1 [K07377]
- 109687279: MHC class I antigen [K06751]
- 109687282: MHC class I antigen [K06751]
- 109687284: MHC class I antigen [K06751]
- 109687287: MHC class I antigen [K06751]
- Cntnap1 (109687338): contactin-associated protein 1 [K07379]
- Cd276 (109687645): CD276 antigen isoform X1 [K06746]
- Neo1 (109687655): LOW QUALITY PROTEIN: neogenin [K06766]
- Vcan (109688602): LOW QUALITY PROTEIN: versican core protein [K06793]
- Selplg (109688616): LOW QUALITY PROTEIN: P-selectin glycoprotein ligand 1 [K06544]
- Cldn2 (109688682): claudin-2 [K06087]
- Cd99l2 (109688870): LOW QUALITY PROTEIN: CD99 antigen-like protein 2 [K06520]
- Mag (109689087): myelin-associated glycoprotein isoform X1 [K06771]
- Cdh4 (109689092): cadherin-4 [K06797]
- Cd22 (109689100): LOW QUALITY PROTEIN: B-cell receptor CD22 [K06467]
- Icoslg (109689143): ICOS ligand isoform X1 [K06710]
- Ptprm (109689153): receptor-type tyrosine-protein phosphatase mu [K05693; EC 3.1.3.48]
- Sdc4 (109689261): syndecan-4 [K16338]
- Cd40 (109689299): tumor necrosis factor receptor superfamily member 5 isoform X1 [K03160]
- 109690008: claudin [K06087]
- Cldn22 (109690011): claudin [K06087]
- 109690375: MHC class I antigen [K06751]
- 109690377: MHC class I antigen [K06751]
- Mpz (109690417): LOW QUALITY PROTEIN: myelin protein P0 [K06770]
- Cldn19 (109691200): claudin-19 [K06087]
- Itga8 (109691367): integrin alpha-8 isoform X1 [K06584]
- Cldn6 (109691714): claudin-6 [K06087]
- Cldn9 (109691716): claudin-9 [K06087]
- Sdc2 (109691933): syndecan-2 [K16336]
- Ptprs (109692018): LOW QUALITY PROTEIN: receptor-type tyrosine-protein phosphatase S [K06778; EC 3.1.3.48]
- Nectin2 (109692402): nectin-2 isoform X1 [K06531]
- 109692409: poliovirus receptor-like [K06539]
- Cd2 (109692492): T-cell surface antigen CD2 [K06449]
- Vtcn1 (109692493): V-set domain-containing T-cell activation inhibitor 1 [K06747]
- Cdh15 (109692731): cadherin-15 [K06809]
- Cldn15 (109692819): claudin-15 [K06087]
- Nrxn3 (109693143): neurexin 3 isoform X1 [K07377]
- Icam1 (109693172): intercellular adhesion molecule 1 [K06490]
- Icam3 (109693178): LOW QUALITY PROTEIN: intercellular adhesion molecule 3 [K06486]
- F11r (109693187): junctional adhesion molecule A [K06089]
- Cdh5 (109693309): cadherin-5 [K06533]
- Cldn14 (109693422): claudin-14 [K06087]
- Cdh1 (109693763): cadherin-1 isoform X1 [K05689]
- Cd28 (109694003): T-cell-specific surface glycoprotein CD28 [K06470]
- Cd6 (109694333): LOW QUALITY PROTEIN: T-cell differentiation antigen CD6 [K06456]
- Cd80 (109694534): T-lymphocyte activation antigen CD80 [K05412]
- Siglec1 (109694554): sialoadhesin isoform X1 [K06548]
- Sell (109694761): L-selectin [K06495]
- Selp (109694766): P-selectin isoform X1 [K06496]
- Itgb2 (109694990): integrin beta-2 isoform X1 [K06464]
- 109695178: MHC class II antigen [K06752]
- 109695186: MHC class II antigen [K06752]
- 109695196: MHC class II antigen [K06752]
- Pecam1 (109695639): platelet endothelial cell adhesion molecule [K06471]
- Cldn12 (109696349): claudin-12 [K06087]
- Jam2 (109696392): junctional adhesion molecule B [K06735]
- Itgam (109696521): LOW QUALITY PROTEIN: integrin alpha-M-like [K06461]
- Cdh3 (109697462): cadherin-3 [K06796]
- L1cam (109697863): neural cell adhesion molecule L1 [K06550]
- Itgb1 (109697920): integrin beta-1 isoform X1 [K05719]
- Cd99 (109698209): CD99 antigen-like isoform X1 [K06520]
- Cldn10 (109698765): LOW QUALITY PROTEIN: claudin-10 [K06087]
- Jam3 (109698805): LOW QUALITY PROTEIN: junctional adhesion molecule C [K06785]
- Itga4 (109698815): integrin alpha-4 isoform X1 [K06483]
- Cldn25 (109699157): LOW QUALITY PROTEIN: putative claudin-25 [K06087]
- Cadm3 (109699310): cell adhesion molecule 3 isoform X1 [K06780]
- Cntn2 (109699526): LOW QUALITY PROTEIN: contactin-2 [K06760]
- Nfasc (109699528): neurofascin isoform X1 [K06757]
- Tigit (109699846): T-cell immunoreceptor with Ig and ITIM domains [K16350]
- Cldn20 (109700044): claudin-20 [K06087]
- Cldn11 (109700214): claudin-11 [K06087]
- Cd8b (109700591): T-cell surface glycoprotein CD8 beta chain [K06459]
- Cd8a (109700610): T-cell surface glycoprotein CD8 alpha chain [K06458]
- Nectin3 (109700667): nectin-3 isoform X1 [K06592]
- Cldn4 (109700695): claudin [K06087]
- Alcam (109700866): CD166 antigen isoform X1 [K06547]
- 109700906: MHC class I antigen [K06751]
- Itga6 (109700950): LOW QUALITY PROTEIN: integrin alpha-6 [K06485]
- Nrcam (109701399): neuronal cell adhesion molecule isoform X1 [K06756]
- Lrrc4 (109701536): leucine-rich repeat-containing protein 4 isoform X1 [K16351]
- Cntn1 (109702007): contactin-1 isoform X1 [K06759]
- 109702039: integrin beta-2-like [K06464]
- Cldn18 (109702112): claudin-18 isoform X1 [K06087]
- Cadm1 (109702226): cell adhesion molecule 1 isoform X1 [K06781]
- Slitrk1 (109702403): SLIT and NTRK-like protein 1 [K25832]
- Itgb8 (109702433): integrin beta-8 [K06591]
- 109702434: integrin beta 8 [K06591]
- 109702827: claudin [K06087]
- Ptprd (109702971): receptor-type tyrosine-protein phosphatase delta-like [K06777; EC 3.1.3.48]
- Slitrk6 (109703180): LOW QUALITY PROTEIN: SLIT and NTRK-like protein 6 [K25837]
- Cdh2 (109703244): cadherin-2 [K06736]
- Lrrc4c (109703328): leucine-rich repeat-containing protein 4C [K07523]

This pathway is Cell adhesion molecules - Castor canadensis (American beaver).
KEGG pathway ccan04514
Class: Environmental Information Processing > Signaling molecules and interaction

Cell adhesion molecules (CAMs) are (glyco)proteins expressed on the cell surface and play a critical role in a wide array of biologic processes that include hemostasis, the immune response, inflammation, embryogenesis, and development of neuronal tissue. There are four main groups: the integrin family, the immunoglobulin superfamily, selectins, and cadherins. Membrane proteins that mediate immune cell–cell interactions fall into different categories, namely those involved in antigen recognition, costimulation and cellular adhesion. Furthermore cell-cell adhesions are important for brain morphology and highly coordinated brain functions such as memory and learning. During early development of the nervous system, neurons elongate their axons towards their targets and establish and maintain synapses through formation of cell-cell adhesions. Cell-cell adhesions also underpin axon-axon contacts and link neurons with supporting schwann cells and oligodendrocytes.

## Related pathways
- Adherens junction; Tight junction; Complement and coagulation cascades; T cell receptor signaling pathway; Leukocyte transendothelial migration
